One subsystem of AGORA2 Lachnospiraceae nov ERR1022381, a genome-scale metabolic model of Lachnospiraceae nov ERR1022381, version 2.01: 4 reactions and 3 genes.
Reactions are grouped by the subsystem they have in other AGORA2 strains.

reaction | equation | compartment | EC | gene rule | PMID
Adenine Phosphoribosyltransferase | Adenine + 5-Phospho-alpha-D-ribose 1-diphosphate → AMP + Diphosphate | cytoplasm | 2.4.2.7, 2.4.2.8 | ERR1022381.contigs.RAST.CDS.2341 | -
Guanine Phosphoribosyltransferase | Guanine + 5-Phospho-alpha-D-ribose 1-diphosphate → GMP + Diphosphate | cytoplasm | 2.4.2.22, 2.4.2.7, 2.4.2.8 | ERR1022381.contigs.RAST.CDS.3537 | -
Hypoxanthine Phosphoribosyltransferase (Hypoxanthine) | Hypoxanthine + 5-Phospho-alpha-D-ribose 1-diphosphate → IMP + Diphosphate | cytoplasm | 2.4.2.8 | ERR1022381.contigs.RAST.CDS.3537 | -
uracil phosphoribosyltransferase | 5-Phospho-alpha-D-ribose 1-diphosphate + uracil → Diphosphate + UMP | cytoplasm | 2.4.2.9 | ERR1022381.contigs.RAST.CDS.5708 and unknown gene | -

Subsystem: Nucleotide salvage pathway